FMN biosynthesis in Aureobasidium subglaciale EXF-2481

Class: Cofactor biosynthesis. Proteins placed by automatic annotation (unreviewed entries).

Sub-pathway: FMN from riboflavin (ATP route)
Step 1 of 1: riboflavin kinase (EC 2.7.1.26). Genes: AUEXF2481DRAFT_5981 (A0A074YEL2)
  riboflavin + ATP = FMN + ADP + H(+) [RHEA:14357]
